Pathway: Biosynthesis of unsaturated fatty acids - Azospirillum ramasamyi
KEGG pathway azm01040
Organism: Azospirillum ramasamyi (Prokaryotes > Bacteria > Alphaproteobacteria > Azospirillum)
The steps and any description are KEGG's general ones. This genome's genes are matched to them by orthology.
Class: Metabolism > Lipid metabolism

[Reactions]
  Palmitoyl-CoA => Hexadecanoic acid. Palmitoyl-CoA + H2O <=> CoA + Hexadecanoic acid (R01274, EC 3.1.2.2, 3.1.2.-). Catalysed by acyl-CoA thioesterase I: DM194_06715, DM194_11565; acyl-CoA thioesterase: DM194_06380.
